Pathway: Naphthalene degradation - Maribellus comscasis
KEGG pathway mcos00626
Organism: Maribellus comscasis (Prokaryotes > Bacteria > Bacteroidota > Maribellus)
The steps and any description are KEGG's general ones. This genome's genes are matched to them by orthology.
Class: Metabolism > Xenobiotics biodegradation and metabolism

## Reactions
* 1-Hydroxymethylnaphthalene => 1-Naphthaldehyde. 1-Hydroxymethylnaphthalene + NAD+ <=> 1-Naphthaldehyde + NADH + H+ (R06917, EC 1.1.1.1). Catalysed by alcohol dehydrogenase: GM418_26530; alcohol dehydrogenase, propanol-preferring: GM418_28170.
* (2-Naphthyl)methanol => 2-Naphthaldehyde. (2-Naphthyl)methanol + NAD+ <=> 2-Naphthaldehyde + NADH + H+ (R06927, EC 1.1.1.1). Catalysed by alcohol dehydrogenase: GM418_26530; alcohol dehydrogenase, propanol-preferring: GM418_28170.
